Pathway: Cadherin signaling - Sturnus vulgaris (common starling)
KEGG pathway svg04519
Organism: Sturnus vulgaris (common starling) (Eukaryotes > Animals > Birds > Passeriformes)
The steps and any description are KEGG's general ones. This genome's genes are matched to them by orthology.

[Interactions and regulation (reference wiring, genes placed by orthology)]
- The complex of WASF1 + ABI2 + BRK1 + NCKAP1 + CYFIP2/CYFIP1 activates ARPC5L group (ARPC5L, ARPC5, ARPC4, ARPC3, ARPC1A, ARPC1B, ACTR3, ACTR3B, ACTR2, ARPC2).
- ARPC5L group activates ACTB/ACTG1/106861064 [ACTB_G1].
- WNT16 group (WNT16, WNT4, WNT1, WNT2, WNT2B, WNT3A, WNT3, WNT5A, WNT5B, WNT6, WNT7B, WNT7A, WNT10A, WNT11, WNT9A, WNT9B, 106857819 [WNT4], 106859043 [WNT11]) activates the complex of LRP5/LRP6 + FZD9 group (FZD9, FZD10, FZD2, FZD5, FZD8, FZD3, FZD1, FZD7, FZD4, FZD6).
- The complex of LRP5/LRP6 + FZD9 group activates DVL3/DVL1.
- DVL3/DVL1 inhibits the complex of GSK3B + AXIN1/AXIN2 + APC2/APC.
- CDH2 group (CDH2, CDH4, CDH5, CDH7, CDH10, CDH11, CDH12, CDH13, CDH15, CDH17, CDH18, CDH20, CDH19, CDH26, CDH23, CDH22, CDH1, 106852109 [CDH3]) dissociates from CTNND1/CTNND2 and CTNNB1.
- CTNND1/CTNND2 activates VAV2/VAV3.
- CTNND1/CTNND2 inhibits RHOA.
- VAV2/VAV3 activates CDC42 and RAC1/RAC2/RAC3.
- RHOA activates ROCK1/ROCK2.
- ROCK1/ROCK2 indirectly activates CHUK/IKBKB.
- CHUK/IKBKB phosphorylates NFKBIA.
- NFKBIA dissociates from the complex of NFKB1 + RELA.
- CTNNB1 indirectly activates CTNNB1.
- CTNNB1 dissociates from CTNNA2/CTNNA3/CTNNA1.
- CTNNB1 activates the complex of LEF1 group (LEF1, TCF7, TCF7L2, TCF7L1) + EP300/CREBBP.
- CTNNA2/CTNNA3/CTNNA1 inhibits CHUK/IKBKB.
- GSK3B inhibits CTNNB1 by phosphorylation.
- The complex of PCDHAC2/PCDHAC1 + 106861309 [PCDHGC]/106864526 [PCDHGB] inhibits PTK2B and PTK2.
- PTK2B inhibits RAC1/RAC2/RAC3.
- PTK2B inhibits GSK3B by phosphorylation.
- RAC1/RAC2/RAC3 activates WASF1.
- 106861309 [PCDHGC] indirectly activates AXIN1/AXIN2.
- AXIN1/AXIN2 activates the complex of GSK3B + APC2/APC + CSNK1A1.
- 106861309 [PCDHGC]/106864526 [PCDHGB] inhibits CTNNB1.
- PPP1R1B inhibits PPP1CC/PPP1CB/PPP1CA.
- CDH2 group binds CTNNB1, JUP and CTNND1/CTNND2.
- CDH2 group activates EGFR/ERBB2, FGFR1, MET, FLT4/KDR, IGF1R and PDGFRA/PDGFRB.
- CTNND1/CTNND2 activates ARHGAP35.
- ARHGAP35 inhibits RHOA.
- JUP binds CTNNA2/CTNNA3/CTNNA1.
- CTNNA2/CTNNA3/CTNNA1 binds LIMD1/WTIP, ACTB/ACTG1/106861064 [ACTB_G1] and FMN1 group (FMN1, AFDN, LIMA1, TJP1, VCL, ACTN1, ACTN4).
- CTNNA2/CTNNA3/CTNNA1 activates the complex of WWC1 + NF2/106853294 [NF2].
- LIMD1/WTIP indirectly activates the complex of TEAD3/TEAD1/TEAD4 + YAP1/WWTR1.
- LIMD1/WTIP inhibits the complex of LATS1/LATS2 + MOB1B/MOB1A.
- The complex of LATS1/LATS2 + MOB1B/MOB1A inhibits the complex of TEAD3/TEAD1/TEAD4 + YAP1/WWTR1 by phosphorylation.
- FMN1 group binds ACTB/ACTG1/106861064 [ACTB_G1].
- CTNNB1 binds CTNNA2/CTNNA3/CTNNA1.
- WWC1 activates the complex of LATS1/LATS2 + MOB1B/MOB1A.
- NF2/106853294 [NF2] activates the complex of SAV1 + STK3.
- The complex of SAV1 + STK3 activates LATS1/LATS2 by phosphorylation.
- PCDH7 group (PCDH7, PCDH11X, PCDH1, PCDH20, PCDH9) inhibits PPP1CC/PPP1CB/PPP1CA and CTNNB1.
- PCDH19 group (PCDH19, PCDH12, PCDH8, PCDH10, PCDH18, PCDH17, 106860037 [PCDH12_17_18]) indirectly activates the complex of GSK3B + APC2/APC + CSNK1A1.
- PCDH19 group activates TAOK1/TAOK3.
- PCDH19 group binds CDH2/CDH11.
- TAOK1/TAOK3 activates MAP2K3 by phosphorylation.
- MAP2K3 activates MAPK13 group (MAPK13, MAPK14, MAPK12, MAPK11) by phosphorylation.
- MAPK13 group activates the complex of CDH2 + PCDH19 group + TAOK1/TAOK3.
- EGFR/ERBB2 indirectly activates RRAS2 group (RRAS2, MRAS, HRAS, KRAS, NRAS).
- RRAS2 group activates RAF1.
- RAF1 activates MAP2K1/MAP2K2 by phosphorylation.
- MAP2K1/MAP2K2 activates MAPK1 by phosphorylation.
- PCDH19 group binds CDH2 and the complex of WASF1 + ABI2 + BRK1 + NCKAP1 + CYFIP2/CYFIP1.
- The complex of WASF1 + ABI2 + BRK1 + NCKAP1 + CYFIP2/CYFIP1 activates ARPC5L group.
- ACTB/ACTG1/106861064 [ACTB_G1] indirectly activates CDH2 and GABRA3 group (GABRA3, GABRA6, GABRA1, GABRA4, GABRA2, GABRA5, GABRB2, GABRB1, GABRB3, GABRD, GABRE, GABRG2, GABRG1, GABRG3, GABRP, GABRQ, 106858981 [GABRP]).
- PCDH19 group binds GABRA3 group.
- ERBIN inhibits SHOC2.
- SHOC2 activates RRAS2 group.
- PKP1 inhibits the complex of YWHAZ group (YWHAZ, YWHAB, YWHAQ, YWHAE, YWHAG, YWHAH) + YAP1/WWTR1.
- PKP2 indirectly activates YAP1/WWTR1.
- PCDH15 binds CDH23.
- CDH23 binds USH1C/USH1G.
- USH1C/USH1G binds MYO1E group (MYO1E, MYO1H, MYO1C, MYO1B, MYO1F, MYO1D, MYO1A, MYO7A).
- CDH23 binds PCDH15.
- PCDH15 binds the complex of LHFPL6 group (LHFPL6, LHFPL3, LHFPL4, LHFPL5, LHFPL2) + TMIE + TMC7 group (TMC7, TMC5, TMC2, TMC1, TMC6, TMC3) + CIB2.
- WNT16 group activates the complex of LRP5/LRP6 + FZD9 group.
- The complex of LRP5/LRP6 + FZD9 group indirectly activates CTNNB1.
- CTNNB1 activates the complex of LEF1 group + EP300/CREBBP.
- The complex of DSG2/106851964 [DSG4] + DSC1 binds the complex of PKP3/PKP1/PKP2 + DSP + JUP.
- The complex of DSG2/106851964 [DSG4] + DSC1 indirectly activates GJA1 and SCN3B group (SCN3B, SCN2B, SCN4B, 106864584 [SCN1B], 106851629 [SCN5A]).
- The complex of PKP3/PKP1/PKP2 + DSP + JUP binds DES group (DES, VIM, 106858611 [KRT1], 106858664 [KRT1]).
- JUP inhibits CTNNB1.
- DCHS2/DCHS1 binds FAT4.
- FAT4 binds AMOTL2/AMOTL1, the complex of MPDZ + PALS1 and ATN1/RERE.
- CELSR3/CELSR2/CELSR1 binds the complex of CELSR3/CELSR2/CELSR1 + VANGL1/VANGL2.
- FAT1/FAT3/FAT2 binds ATN1/RERE, ABI2 group (ABI2, NCKAP1, CYFIP2, CYFIP1, BRK1, WASF1) and EVL/ENAH.
- VANGL1/VANGL2 activates PRICKLE1/PRICKLE2.
- WNT5A group (WNT5A, WNT5B, WNT11, 106859043 [WNT11]) activates the complex of CELSR3/CELSR2/CELSR1 + FZD9 group.
- The complex of CELSR3/CELSR2/CELSR1 + FZD9 group activates the complex of DVL3/DVL1 + ANKRD6.
- The complex of DVL3/DVL1 + ANKRD6 activates DAAM1/DAAM2.
- The complex of DVL3/DVL1 + ANKRD6 indirectly activates RAC1/RAC2/RAC3.
- DAAM1/DAAM2 dissociates from RHOA.
- RHOA indirectly activates MAPK8/MAPK10/MAPK9.
- RAC1/RAC2/RAC3 indirectly activates MAPK8/MAPK10/MAPK9.

[Genes]
- WNT2 (106862909): wingless-type MMTV integration site family, member 2 [K00182]
- WNT2B (106863880): wingless-type MMTV integration site family, member 2 [K00182]
- WNT3A (106851578): wingless-type MMTV integration site family, member 3 [K00312]
- WNT3 (106858285): wingless-type MMTV integration site family, member 3 [K00312]
- WNT4 (106856445): wingless-type MMTV integration site family, member 4 [K00408]
- 106857819: wingless-type MMTV integration site family, member 4 [K00408]
- WNT5A (106849160): wingless-type MMTV integration site family, member 5 [K00444]
- WNT5B (106849421): wingless-type MMTV integration site family, member 5 [K00444]
- WNT6 (106860272): wingless-type MMTV integration site family, member 6 [K00445]
- WNT7B (106855595): wingless-type MMTV integration site family, member 7 [K00572]
- WNT7A (106864040): wingless-type MMTV integration site family, member 7 [K00572]
- WNT9A (106851630): wingless-type MMTV integration site family, member 9 [K01064]
- WNT9B (106858224): wingless-type MMTV integration site family, member 9 [K01064]
- WNT10A (106860273): wingless-type MMTV integration site family, member 10 [K01357]
- WNT11 (106856621): wingless-type MMTV integration site family, member 11 [K01384]
- 106859043: wingless-type MMTV integration site family, member 11 [K01384]
- WNT16 (106854049): wingless-type MMTV integration site family, member 16 [K01558]
- APC2 (106857070): adenomatosis polyposis coli protein [K02085]
- APC (106862820): adenomatosis polyposis coli protein [K02085]
- CTNNB1 (106854465): catenin beta-1 [K02105]
- AXIN1 (106862122): axin 1 [K02157]
- FZD2 (106858287): frizzled 2 [K02235]
- FZD3 (106859339): frizzled 3 [K02329]
- DVL3 (106850349): segment polarity protein dishevelled [K02353]
- DVL1 (106858885): segment polarity protein dishevelled [K02353]
- FZD4 (106852858): frizzled 4 [K02354]
- FZD5 (106855063): frizzled 5/8 [K02375]
- FZD8 (106861946): frizzled 5/8 [K02375]
- FZD8 (106862939): frizzled 5/8 [K02375]
- FZD6 (106855025): frizzled 6 [K02376]
- FZD1 (106852825): frizzled 1/7 [K02432]
- FZD7 (106855108): frizzled 1/7 [K02432]
- NFKB1 (106852538): nuclear factor NF-kappa-B p105 subunit isoform X1 [K02580]
- TCF7 (106862626): transcription factor 7 [K02620]
- HRAS (106851547): GTPase HRas [K02833]
- FZD9 (106856266): frizzled 9/10 [K02842]
- FZD10 (106859981): frizzled 9/10 [K02842]
- LRP5 (106851528): low density lipoprotein receptor-related protein 5/6 [K03068]
- LRP6 (106855710): low density lipoprotein receptor-related protein 5/6 [K03068]
- GSK3B (106860831): glycogen synthase kinase-3 beta isoform X1 [K03083; EC 2.7.11.26]
- WNT1 (106862662): wingless-type MMTV integration site family, member 1 [K03209]
- EGFR (106860008): epidermal growth factor receptor [K04361; EC 2.7.10.1]
- FGFR1 (106862051): fibroblast growth factor receptor 1 isoform X1 [K04362; EC 2.7.10.1]
- PDGFRA (106851489): platelet-derived growth factor receptor alpha [K04363; EC 2.7.10.1]
- RAF1 (106849281): RAF proto-oncogene serine/threonine-protein kinase [K04366; EC 2.7.11.1]
- MAP2K1 (106852168): dual specificity mitogen-activated protein kinase kinase 1 [K04368; EC 2.7.12.2]
- MAP2K2 (106859747): dual specificity mitogen-activated protein kinase kinase 2 [K04369; EC 2.7.12.2]
- MAPK1 (106864856): mitogen-activated protein kinase 1 [K04371; EC 2.7.11.24]
- AXIN2 (106856976): axin 2 [K04385]
- RAC1 (106849088): ras-related C3 botulinum toxin substrate 1 isoform X1 [K04392]
- CDC42 (106856405): cell division control protein 42 homolog [K04393]
- STK3 (106855269): serine/threonine-protein kinase 3 isoform X1 [K04412]
- TAOK1 (106853317): serine/threonine-protein kinase TAO1 isoform X1 [K04429; EC 2.7.11.1]
- TAOK3 (106864882): serine/threonine-protein kinase TAO3 isoform X1 [K04429; EC 2.7.11.1]
- MAP2K3 (106849913): dual specificity mitogen-activated protein kinase kinase 3 isoform X1 [K04432; EC 2.7.12.2]
- MAPK8 (106852620): mitogen-activated protein kinase 8 isoform X1 [K04440; EC 2.7.11.24]
- MAPK10 (106855713): mitogen-activated protein kinase 10 isoform X1 [K04440; EC 2.7.11.24]
- MAPK9 (106859575): mitogen-activated protein kinase 9 isoform X1 [K04440; EC 2.7.11.24]
- MAPK13 (106851053): mitogen-activated protein kinase 13 [K04441; EC 2.7.11.24]
- MAPK14 (106851054): mitogen-activated protein kinase 14 isoform X1 [K04441; EC 2.7.11.24]
- MAPK12 (106854081): mitogen-activated protein kinase 12 isoform X1 [K04441; EC 2.7.11.24]
- MAPK11 (106854082): mitogen-activated protein kinase 11 [K04441; EC 2.7.11.24]
- CHUK (106856724): inhibitor of nuclear factor kappa-B kinase subunit alpha isoform X1 [K04467; EC 2.7.11.10]
- TCF7L1 (106862411): transcription factor 7-like 1 isoform X1 [K04490]
- TCF7L2 (106850869): transcription factor 7-like 2 isoform X1 [K04491]
- LEF1 (106854401): lymphoid enhancer-binding factor 1 isoform X1 [K04492]
- EP300 (106856905): histone acetyltransferase p300 [K04498; EC 2.3.1.48]
- CREBBP (106862892): CREB-binding protein isoform X1 [K04498; EC 2.3.1.48]
- PSEN1 (106849014): presenilin 1 [K04505; EC 3.4.23.-]
- VANGL1 (106861708): vang-like [K04510]
- VANGL2 (106863301): vang-like [K04510]
- PRICKLE1 (106850085): prickle [K04511]
- PRICKLE2 (106851276): prickle [K04511]
- DAAM1 (106850235): dishevelled associated activator of morphogenesis [K04512]
- DAAM2 (106853795): dishevelled associated activator of morphogenesis [K04512]
- RHOA (106849172): transforming protein RhoA [K04513]
- ROCK1 (106850162): rho-associated protein kinase 1 isoform X1 [K04514; EC 2.7.11.39]
- PSEN2 (106853887): presenilin 2 [K04522; EC 3.4.23.-]
- CELSR1 (106848781): cadherin EGF LAG seven-pass G-type receptor 1 [K04600]
- CELSR2 (106862760): cadherin EGF LAG seven-pass G-type receptor 2 [K04601]
- CELSR3 (106861838): cadherin EGF LAG seven-pass G-type receptor 3 [K04602]
- NFKBIA (106862084): NF-kappa-B inhibitor alpha [K04734]
- RELA (106863554): transcription factor p65 [K04735]
- 106851629: voltage-gated sodium channel type V alpha [K04838]
- 106864584: voltage-gated sodium channel type I beta [K04845]
- SCN2B (106858159): voltage-gated sodium channel type II beta [K04846]
- SCN3B (106857476): voltage-gated sodium channel type III beta [K04847]
- SCN4B (106858157): voltage-gated sodium channel type IV beta [K04848]
- ERBB2 (106858712): receptor tyrosine-protein kinase erbB-2 [K05083; EC 2.7.10.1]
- IGF1R (106852146): insulin-like growth factor 1 receptor isoform X1 [K05087; EC 2.7.10.1]
- PDGFRB (106859573): platelet-derived growth factor receptor beta isoform X1 [K05089; EC 2.7.10.1]
- FLT4 (106859585): vascular endothelial growth factor receptor 3 isoform X1 [K05097; EC 2.7.10.1]
- KDR (106851502): vascular endothelial growth factor receptor 2 [K05098; EC 2.7.10.1]
- MET (106862903): hepatocyte growth factor receptor isoform X1 [K05099; EC 2.7.10.1]
- RYK (106849671): tyrosine-protein kinase RYK [K05128; EC 2.7.10.1]
- GABRA3 (106853776): gamma-aminobutyric acid receptor subunit alpha [K05175]
- GABRA6 (106853852): gamma-aminobutyric acid receptor subunit alpha [K05175]
- GABRA1 (106853853): gamma-aminobutyric acid receptor subunit alpha [K05175]
- GABRA4 (106860222): gamma-aminobutyric acid receptor subunit alpha [K05175]
- GABRA2 (106860224): gamma-aminobutyric acid receptor subunit alpha [K05175]
- GABRA5 (106863213): gamma-aminobutyric acid receptor subunit alpha [K05175]
- GABRB2 (106853851): gamma-aminobutyric acid receptor subunit beta [K05181]
- GABRB1 (106860223): gamma-aminobutyric acid receptor subunit beta [K05181]
- GABRB3 (106863198): gamma-aminobutyric acid receptor subunit beta [K05181]
- GABRD (106857669): gamma-aminobutyric acid receptor subunit delta [K05184]
- GABRE (106853777): gamma-aminobutyric acid receptor subunit epsilon [K05185]
- GABRG2 (106853855): gamma-aminobutyric acid receptor subunit gamma [K05186]
- GABRG1 (106860205): gamma-aminobutyric acid receptor subunit gamma [K05186]
- GABRG3 (106863223): gamma-aminobutyric acid receptor subunit gamma [K05186]
- 106858981: gamma-aminobutyric acid receptor subunit pi [K05189]
- GABRP (106861514): gamma-aminobutyric acid receptor subunit pi [K05189]
- GABRQ (106853687): gamma-aminobutyric acid receptor subunit theta [K05192]
- ATN1 (106857892): atrophin-1 (dentatorubral-pallidoluysian atrophy protein) [K05626]
- RERE (106858868): arginine-glutamic acid dipeptide repeats protein isoform X1 [K05628]
- CDH1 (106861285): cadherin-1 [K05689]
- CTNND1 (106854768): catenin (cadherin-associated protein), delta 1 [K05690]
- CTNNA2 (106853138): catenin alpha [K05691]
- CTNNA3 (106857328): catenin alpha [K05691]
- CTNNA1 (106861316): catenin alpha [K05691]
- ACTB (106849796): actin, cytoplasmic 1 [K05692]
- ACTG1 (106859911): actin, cytoplasmic 2 [K05692]
- 106861064: actin, cytoplasmic type 5 [K05692]
- ACTN1 (106849038): actinin alpha 1/4 [K05699]
- ACTN4 (106863923): actinin alpha 1/4 [K05699]
- VCL (106855304): vinculin [K05700]
- TJP1 (106851807): tight junction protein 1 [K05701]
- AFDN (106852839): afadin [K05702]
- PTK2 (106862603): focal adhesion kinase 1 isoform X1 [K05725; EC 2.7.10.2]
- VAV2 (106851372): guanine nucleotide exchange factor VAV [K05730]
- VAV3 (106858603): guanine nucleotide exchange factor VAV [K05730]
- ARHGAP35 (106864385): glucocorticoid receptor DNA-binding factor 1 [K05732]
- ENAH (106853907): enabled [K05746]
- CYFIP2 (106852955): cytoplasmic FMR1-interacting protein 2 isoform X1 [K05749]
- CYFIP1 (106863071): cytoplasmic FMR1-interacting protein 1 isoform X1 [K05749]
- NCKAP1 (106863143): nck-associated protein 1 isoform X1 [K05750]
- ABI2 (106855537): abl interactor 2 [K05751]
- BRK1 (106849169): protein BRICK1 [K05752]
- WASF1 (106855007): WAS protein family, member 1 [K05753]
- ARPC5L (106855362): actin-related protein 2/3 complex subunit 5-like protein [K05754]
- ARPC5 (106859455): actin-related protein 2/3 complex subunit 5 [K05754]
- ARPC4 (106850870): actin-related protein 2/3 complex subunit 4 [K05755]
- ARPC3 (106852370): actin-related protein 2/3 complex subunit 3 [K05756]
- ARPC1A (106849850): actin-related protein 2/3 complex subunit 1A [K05757]
- ARPC1B (106849862): actin-related protein 2/3 complex subunit 1B [K05757]
- ARPC2 (106860288): actin-related protein 2/3 complex subunit 2 [K05758]
- PTK2B (106860376): LOW QUALITY PROTEIN: protein-tyrosine kinase 2-beta [K05871; EC 2.7.10.2]
- PALS1 (106849050): MAGUK p55 subfamily member 5 [K06091]
- MPDZ (106852229): multiple PDZ domain protein [K06095]
- AMOTL2 (106849672): angiomotin like [K06104]
- AMOTL1 (106853972): angiomotin like [K06104]
- PSENEN (106864381): presenilin enhancer 2 [K06170]
- APH1A (106852744): gamma-secretase subunit APH-1 [K06172]
- PPP1CC (106852439): serine\/threonine-protein phosphatase PP1-gamma catalytic subunit [K06269; EC 3.1.3.16]
- PPP1CB (106853806): serine\/threonine-protein phosphatase PP1-beta catalytic subunit isoform X1 [K06269; EC 3.1.3.16]
- PPP1CA (106854687): serine\/threonine-protein phosphatase PP1-alpha catalytic subunit [K06269; EC 3.1.3.16]
- CDH5 (106860188): cadherin-5 [K06533]
- YWHAE (106853322): 14-3-3 protein epsilon [K06630]
- MOB1B (106858319): MOB kinase activator 1 [K06685]
- MOB1A (106862881): MOB kinase activator 1 [K06685]
- ADAM10 (106851801): disintegrin and metalloproteinase domain-containing protein 10 isoform X1 [K06704; EC 3.4.24.81]
- CDH2 (106851954): cadherin-2 [K06736]
- 106852109: B-cadherin-like [K06796]
- CDH4 (106851692): cadherin-4 [K06797]
- CDH7 (106849950): cadherin 7, type 2 [K06799]
- CDH10 (106852526): cadherin 10, type 2, T2-cadherin [K06802]
- CDH11 (106860186): cadherin 11, type 2, OB-cadherin [K06803]
- CDH12 (106852527): cadherin 12, type 2, N-cadherin 2 [K06804]
- CDH18 (106852529): cadherin 18, type 2 [K06805]
- CDH19 (106849951): cadherin 19, type 2 [K06806]
- CDH20 (106850815): cadherin 20, type 2 [K06807]
- CDH13 (106852045): cadherin 13, H-cadherin [K06808]
- CDH15 (106852027): cadherin-15 [K06809]
- CDH17 (106860699): cadherin 17, LI cadherin [K06811]
- CDH22 (106860857): cadherin 22 [K06812]
- CDH23 (106857297): cadherin 23 [K06813]
- IKBKB (106862058): inhibitor of nuclear factor kappa-B kinase subunit beta [K07209; EC 2.7.11.10]
- GJA1 (106853470): gap junction alpha-1 protein [K07372]
- DSG2 (106851962): desmoglein 2 [K07597]
- 106851964: desmoglein 4 [K07599]
- DSC1 (106851974): desmocollin 2 [K07601]
- 106858611: keratin, type I cytoskeletal 13-like [K07604]
- 106858664: keratin, type I cytoskeletal 19-like [K07604]
- VIM (106852808): vimentin [K07606]
- DES (106860302): desmin [K07610]
- KRAS (106860955): GTPase KRas isoform X1 [K07827]
- NRAS (106851063): GTPase NRas [K07828]
- RRAS2 (106853206): ras-related protein R-Ras2 [K07830]
- MRAS (106850425): ras-related protein M-Ras [K07831]
- RAC2 (106858578): Ras-related C3 botulinum toxin substrate 2 [K07860]
- RAC3 (106859928): Ras-related C3 botulinum toxin substrate 3 [K07861]
- LATS1 (106851889): serine/threonine-protein kinase LATS1 isoform X1 [K08791; EC 2.7.11.1]
- LATS2 (106854011): serine/threonine-protein kinase LATS2 [K08791; EC 2.7.11.1]
- CSNK1A1 (106862275): casein kinase I isoform alpha isoform X1 [K08957; EC 2.7.11.1]
- TEAD3 (106851039): transcriptional enhancer factor TEF-5 isoform X1 [K09448]
- TEAD1 (106856833): transcriptional enhancer factor TEF-1 isoform X1 [K09448]
- TEAD4 (106862496): transcriptional enhancer factor TEF-3 [K09448]
- JUP (106858683): junction plakoglobin [K10056]
- MYO1E (106851788): myosin I [K10356]
- MYO1H (106852325): myosin I [K10356]
- MYO1C (106853321): myosin I [K10356]
- MYO1B (106855917): myosin I [K10356]
- MYO1F (106857127): myosin I [K10356]
- MYO1D (106858255): myosin I [K10356]
- MYO1A (106863180): myosin I [K10356]
- MYO7A (106859852): myosin VIIa [K10359]
- FMN1 (106862299): formin 1 [K10367]
- DSP (106858928): desmoplakin [K10381]
- PKP1 (106851117): plakophilin 1 [K10387]
- PKP2 (106856332): plakophilin 2 [K12642]
- ERBIN (106856197): erbb2-interacting protein [K12796]
- PPP1R1B (106858598): protein phosphatase 1 regulatory subunit 1B [K15494]
- YWHAZ (106855274): 14-3-3 protein zeta\/delta [K16197]
- YWHAB (106857754): 14-3-3 protein beta\/alpha [K16197]
- YWHAQ (106865121): 14-3-3 protein theta [K16197]
- YWHAG (106853386): 14-3-3 protein gamma [K16198]
- YWHAH (106864926): 14-3-3 protein eta [K16198]
- PCDHAC2 (106863970): protocadherin alpha [K16493]
- PCDHAC1 (106863975): protocadherin alpha [K16493]
- 106864526: protocadherin gamma subfamily B [K16496]
- 106861309: protocadherin gamma subfamily C [K16497]
- PCDH7 (106850013): protocadherin delta 1 [K16498]
- PCDH11X (106860499): protocadherin delta 1 [K16498]
- PCDH1 (106861317): protocadherin delta 1 [K16498]
- PCDH20 (106865335): protocadherin delta 1 [K16498]
- PCDH9 (106865338): protocadherin delta 1 [K16498]
- PCDH19 (106858370): protocadherin 12/17/18, delta 2 [K16499, K28837]
- 106860037: protocadherin 12/17/18, delta 2 [K16499]
- PCDH12 (106861303): protocadherin 12/17/18, delta 2 [K16499]
- PCDH8 (106861971): protocadherin 12/17/18, delta 2 [K16499]
- PCDH10 (106862151): protocadherin 12/17/18, delta 2 [K16499]
- PCDH18 (106862755): protocadherin 12/17/18, delta 2 [K16499]
- PCDH17 (106865341): protocadherin 12/17/18, delta 2 [K16499]
- PCDH15 (106856717): protocadherin-15 [K16500]
- FAT1 (106851500): protocadherin Fat 1/3 [K16506]
- FAT3 (106853960): protocadherin Fat 1/3 [K16506]
- FAT2 (106859595): protocadherin Fat 1/3 [K16506]
- DCHS2 (106861713): protocadherin-16/23 [K16507]
- DCHS1 (106861761): protocadherin-16/23 [K16507]
- FAT4 (106857550): protocadherin Fat 4 [K16669]
- LIMD1 (106861325): LIM domain-containing protein [K16682]
- WTIP (106863211): LIM domain-containing protein [K16682]
- 106853294: merlin [K16684]
- NF2 (106864966): merlin [K16684]
- WWC1 (106853862): protein KIBRA [K16685]
- SAV1 (106858948): scaffold protein salvador [K16686]
- YAP1 (106859375): transcriptional coactivator YAP1 [K16687]
- WWTR1 (106859111): WW domain-containing transcription regulator protein 1 [K16820]
- ACTR2 (106863644): actin-related protein 2 [K17260]
- ROCK2 (106865106): rho-associated protein kinase 2 isoform X1 [K17388; EC 2.7.11.39]
- ACTR3 (106849918): actin-related protein 3 [K18584]
- ACTR3B (106850700): actin-related protein 3B [K18584]
- SHOC2 (106850861): leucine-rich repeat protein SHOC2 [K19613]
- ANKRD6 (106854111): ankyrin repeat domain-containing protein 6 [K21435]
- USH1C (106853213): harmonin [K21877]
- USH1G (106854297): Usher syndrome type-1G protein [K21878]
- TMC7 (106848745): transmembrane channel-like protein [K21988]
- TMC5 (106848774): transmembrane channel-like protein [K21988]
- TMC2 (106854434): transmembrane channel-like protein [K21988]
- TMC1 (106859201): transmembrane channel-like protein [K21988]
- TMC6 (106859943): transmembrane channel-like protein [K21988]
- TMC3 (106861378): transmembrane channel-like protein [K21988]
- CDH26 (106851745): cadherin 26 [K22658]
- LIMA1 (106863136): LIM domain and actin-binding protein 1 [K23026]
- EVL (106850559): Ena/VASP-like protein [K23487]
- CTNND2 (106850762): catenin delta-2 [K23491]
- CIB2 (106854914): calcium and integrin-binding family member 2 [K23837]
- LHFPL6 (106848760): LHFPL tetraspan subfamily member protein [K23893]
- LHFPL3 (106848842): LHFPL tetraspan subfamily member protein [K23893]
- LHFPL4 (106850243): LHFPL tetraspan subfamily member protein [K23893]
- LHFPL5 (106851047): LHFPL tetraspan subfamily member protein [K23893]
- LHFPL2 (106856199): LHFPL tetraspan subfamily member protein [K23893]
- TMIE (106851567): transmembrane inner ear expressed protein [K23907]
- PKP3 (106854815): plakophilin 3 [K28841]
